EMBL GEMs Lentibacillus halodurans CGMCC 1 3702, a genome-scale metabolic model of Lentibacillus halodurans CGMCC 1 3702: subsystems with one or two reactions
The model file names no subsystems; reactions are grouped by the subsystem or pathway that their identifiers have in BiGG, VMH, KEGG or MetaCyc, so a group may be only a fragment of its pathway.

- ATP + 2 H+ + 2-Dehydro-D-gluconate → ADP + 6-Phospho-2-dehydro-D-gluconate in the cytosol. Dehydrogluconokinase (EC 2.7.1.13), encoded by WP_090233962.1.
- NADPH + 6-Phospho-2-dehydro-D-gluconate ⇌ 6-Phospho-D-gluconate + 2 H+ + NADP+ in the cytosol. Phosphogluconate 2 dehydrogenase (EC 1.1.1.43), encoded by WP_090241616.1.
Subsystem: Glycolysis

- 2-Oxoglutarate + H+ + Isochorismate → 2-Succinyl-6-hydroxy-2,4-cyclohexadiene-1-carboxylate + CO2 + Pyruvate in the cytosol. 2 succinyl 6 hydroxy 2 4 cyclohexadiene 1 carboxylate synthase (EC 2.2.1.9, 2.5.1.64, 4.1.1.71), encoded by WP_090234900.1.
Subsystem: Ubiquinone and other terpenoid-quinone biosynthesis

- CoA + 3-Oxoadipyl-CoA → Acetyl-CoA + Succinyl-CoA in the cytosol. 3-oxoadipyl-CoA thiolase (EC 2.3.1.174), encoded by WP_090238865.1 or WP_090238914.1.
Subsystem: Benzoate degradation

- 4-Aminobutanal + H2O + NADP+ → 4-Aminobutanoate + 2 H+ + NADPH in the cytosol. 4-Aminobutyraldehyde:NAD+ oxidoreductase (EC 1.2.1.3), encoded by WP_090234237.1.
Subsystem: Urea cycle and metabolism of amino groups

- 5-Carboxymethyl-2-hydroxymuconate → 5-Carboxy-2-oxohept-3-enedioate in the cytosol. 5 carboxymethyl 2 hydroxymuconate delta isomerase (EC 5.3.3.10), no gene assigned.
- 2-Hydroxyhepta-2-4-dienedioate ⇌ 2-Oxohept-3-ene-1,7-dioate in the cytosol. 2-hydroxyhepta-2,4-diene-1,7-dioate isomerase, encoded by WP_090234656.1 or WP_090236341.1.
Subsystem: Tyrosine metabolism

- ATP + CoA + Propionate (n-C3:0) → AMP + Propanoyl-CoA + Diphosphate in the cytosol. Acetyl-CoA synthase (propionate) (EC 6.2.1.17), encoded by WP_090236723.1 or WP_090240457.1.
- ATP + Bicarbonate + Propanoyl-CoA → ADP + H+ + (S)-Methylmalonyl-CoA + Phosphate in the cytosol. Propionyl-CoA carboxylase (EC 6.4.1.3), encoded by WP_090232374.1 or WP_090232755.1 or (WP_090232374.1 and WP_090232761.1).
Subsystem: Propanoate metabolism

- CoA + NAD+ + R Acetoin → Acetaldehyde + Acetyl-CoA + H+ + NADH in the cytosol. Acetoin dehydrogenase, encoded by (WP_090241229.1 and WP_090241231.1 and WP_090241233.1) or (WP_090235906.1 and WP_090235908.1 and WP_090235909.1 and WP_090235911.1).
Subsystem: Alternate Carbon, Butanediol Metabolism

- Acetyl phosphate + H2O → Acetate + H+ + Phosphate in the cytosol. Acylphosphatase (2) (EC 3.6.1.7), encoded by WP_090232718.1.
Subsystem: Pyruvate Met

- DAMP + DATP ⇌ 2 DADP in the cytosol. Adenylate kinase (d form), encoded by WP_090240921.1.
- ATP + H+ + Sulfate → Adenosine 5'-phosphosulfate + Diphosphate in the cytosol. Sulfate adenylyltransferase (EC 2.7.7.4), encoded by WP_090236068.1.
Subsystem: Nucleotides

- 5-amino-1-(5-phospho-D-ribosyl)imidazole + ATP + CO2 + H2O → 5-amino-1-(5-phospho-D-ribosyl)imidazole-4-carboxylate + ADP + 2 H+ + Phosphate in the cytosol. Phosphoribosylaminoimidazole carboxylase  ATP dependent, encoded by WP_090237730.1 and WP_090237733.1.
Subsystem: Purine metabolism (De novo)

- 2-Oxoglutarate + D-Alanine ⇌ D-Glutamate + Pyruvate in the cytosol. D-alanine transaminase (EC 2.6.1.21), encoded by WP_090233232.1.
Subsystem: Stickland Reaction

- Formaldehyde + H2O + NAD+ → Formate + 2 H+ + NADH in the cytosol. Aldehyde dehydrogenase  formaldehyde  NAD (EC 1.2.1.46), encoded by WP_090235086.1 or WP_090237726.1 or WP_090238949.1.
Subsystem: Redox Metabolism

- Chorismate + Ammonium → Anthranilate + H+ + H2O + Pyruvate in the cytosol. Anthranilate synthase 2 (EC 4.1.3.27), encoded by WP_090236633.1 and WP_090237073.1.
Subsystem: Phenylalanine, tyrosine and tryptophan biosynthesis

- ATP [cytosol] + H2O [cytosol] + L-Arginine [extracellular space] → ADP [cytosol] + L-Arginine [cytosol] + H+ [cytosol] + Phosphate [cytosol]. L-arginine transport via ABC system (EC 3.6.3.21), encoded by WP_090233763.1 and WP_090236538.1 and WP_090237461.1.
Subsystem: ATP-driven transport

- Betaine aldehyde + H2O + NAD+ → Glycine betaine + 2 H+ + NADH in the cytosol. Betaine-aldehyde dehydrogenase (EC 1.2.1.8), encoded by WP_090236091.1 or WP_090240076.1 or WP_090240378.1.
- Glycine + H+ + Lipoylprotein → CO2 + S Aminomethyldihydrolipoylprotein in the cytosol. Glycine-cleavage complex (EC 1.4.4.2), encoded by WP_090232251.1 and WP_090232254.1.
Subsystem: Glycine, serine and threonine metabolism

- Betaine aldehyde + H2O + NADP+ → Glycine betaine + 2 H+ + NADPH in the cytosol. Betaine-aldehyde dehydrogenase (EC 1.2.1.8), encoded by WP_090236091.1 or WP_090240378.1.
- H2O + Choline sulfate → Choline + H+ + Sulfate in the cytosol. CHOLINE-SULFATASE-RXN (EC 3.1.6.6), encoded by WP_090237085.1.
Subsystem: Alternate Carbon and Nitrogen source, Amines and Polyamines Metabolism

- H2O + NAD+ + Benzaldehyde → 2 H+ + NADH + Benzoate in the cytosol. Benzaldehyde dehydrogenase (EC 1.2.1.29), encoded by WP_090240378.1.
- H2O + NAD+ + 4-Hydroxybenzaldehyde → 4-Hydroxybenzoate + 2 H+ + NADH in the cytosol. VNDH 2 (EC 1.2.1.64), encoded by WP_090240378.1.
Subsystem: Aromatic Compound degradation

- 2 H2O + Cellulose (n=6 repeating units) → 3 Cellobiose in the cytosol. Celluase, no gene assigned.
Subsystem: Cellulose Metabolism

- Choline + FAD → Betaine aldehyde + FADH2 in the cytosol. Choline dehydrogenase  FAD dependent (EC 1.1.99.1), encoded by WP_090240078.1.
Subsystem: Other function

- D-Alanine + H2O + O2 → Hydrogen peroxide + Ammonium + Pyruvate in the cytosol. D amino acid oxidase (EC 1.4.3.3), encoded by WP_090239392.1.
Subsystem: Other Amino Acid Metabolism

- 5,6-dihydrouracil + H2O → H+ + N-Carbamoyl-beta-alanine in the cytosol. Dihydropyrimidinase (5,6-dihydrouracil) (EC 3.5.2.2), encoded by WP_090232868.1.
- 2 H+ + H2O + N-Carbamoyl-beta-alanine → Beta-Alanine + CO2 + Ammonium in the cytosol. B-ureidopropionase (EC 3.5.1.6), encoded by WP_090237218.1.
Subsystem: Pyrimidine catabolism

- GTP + 3 H2O → Formate + 2 H+ + Diphosphate + 2 5 Diamino 6 hydroxy 4 5 phosphoribosylamino pyrimidine in the cytosol. GTP cyclohydrolase II, encoded by WP_090237897.1.
- H+ + H2O + 2 5 Diamino 6 hydroxy 4 5 phosphoribosylamino pyrimidine → 5-Amino-6-(5'-phosphoribosylamino)uracil + Ammonium in the cytosol. Diaminohydroxyphosphoribosylaminopyrimidine deaminase, encoded by WP_090238119.1.
Subsystem: Riboflavin metabolism

- Farnesyl diphosphate + 7 Isopentenyl diphosphate → 7 Diphosphate + All trans Decaprenyl diphosphate in the cytosol. Decaprenyl synthase (EC 2.5.1.91), no gene assigned.
- Isopentenyl diphosphate + All trans Decaprenyl diphosphate → Diphosphate + Undecaprenyl diphosphate in the cytosol. Undecaprenyl-diphosphate synthase, encoded by WP_090233024.1.
Subsystem: Polyprenyl Metabolism

- Formate + NAD+ → CO2 + NADH in the cytosol. Formate dehydrogenase (EC 1.2.1.2), encoded by WP_090234098.1 and WP_090240987.1.
Subsystem: Methane metabolism

- 2 Fe3+ [extracellular space] + Ubiquinol [cytosol] → 2 Fe2+ [extracellular space] + 2 H+ [extracellular space] + Ubiquinone [cytosol]. Quinon:iron(III) oxidoreductase, no gene assigned.
Subsystem: Energy Metabolism

- 5,6,7,8-Tetrahydrofolate + S Aminomethyldihydrolipoylprotein → 5,10-Methylenetetrahydrofolate + Ammonium + Dihydrolipolprotein in the cytosol. Glycine cleavage complex (EC 2.1.2.10), encoded by WP_090233164.1 or (WP_090233164.1 and WP_090234639.1).
Subsystem: One carbon pool by folate

- 2 Reduced glutathione + Hydrogen peroxide → Oxidized glutathione + 2 H2O in the cytosol. Glutathione peridoxase (EC 1.11.1.9), encoded by WP_090236516.1.
Subsystem: Glutathione metabolism

- Hydroxymethylglutaryl CoA → Acetoacetate + Acetyl-CoA in the cytosol. Hydroxymethylglutaryl-CoA lyase (EC 4.1.3.4), encoded by WP_090235119.1.
Subsystem: Terpenoid backbone biosynthesis

- Potassium [cytosol] + H+ [extracellular space] → H+ [cytosol] + Potassium [extracellular space]. Potassium transport out via proton antiport, encoded by WP_090232002.1 or WP_090232005.1 or WP_090232010.1 or WP_090232012.1 or WP_090232014.1 or WP_090232814.1.
Subsystem: Channel-type facilitator

- D-Glucose 6-phosphate → 1D-myo-Inositol 1-phosphate in the cytosol. Myo Inositol 1 phosphate synthase (EC 5.5.1.4), encoded by WP_090240381.1.
Subsystem: Inositol phosphate metabolism

- CoA + NAD+ + Propanal ⇌ H+ + NADH + Propanoyl-CoA in the cytosol. Methylmalonate-semialdehyde dehydrogenase (propanol) (EC 1.2.1.87), encoded by WP_090241481.1.
Subsystem: 1 2 Propanediol Catabolism

- CoA + Malonate semialdehyde + NAD+ → Acetyl-CoA + CO2 + NADH in the cytosol. Methylmalonate-semialdehyde dehydrogenase (malonic semialdehyde) (EC 1.2.1.27), encoded by WP_090241481.1.
Subsystem: Inositol Metabolism

- H+ + 5,10-Methylenetetrahydrofolate + 2 NADH + Ferredoxin (oxidized form 4:2) ⇌ 5-Methyltetrahydrofolate + 2 NAD+ + Ferredoxin (reduced form 4:2) in the cytosol. 5,10-methylenetetrahydrofolate reductase (Ferredoxin) Electron bifurcating, no gene assigned.
Subsystem: Wood Ljungadhl Pathway

- H+ + Ammonia ⇌ Ammonium in the cytosol. Ammomnium proton dissociation, spontaneous (no gene).
Subsystem: Other

- ATP + H2O → ADP + H+ + Phosphate in the cytosol. Nucleoside-triphosphatase (ATP) (EC 3.6.4.9), encoded by WP_090232073.1 or WP_090238413.1 or WP_090240608.1.
- ATP + H2O → ADP + H+ + Phosphate in the cytosol. ATP maintenance requirement (EC 3.6.1.15, 3.6.1.3, 3.6.1.5), spontaneous (no gene).
Subsystem: Biomass and maintenance functions

- O2 + Pyridoxine → Hydrogen peroxide + Pyridoxal in the cytosol. Pyridoxine oxidase (EC 1.4.3.5), no gene assigned.
Subsystem: Vitamin B6 metabolism

- NAD+ + D-Sorbitol → D-Fructose + H+ + NADH in the cytosol. D sorbitol dehydrogenase  D fructose producing (EC 1.1.1.15), encoded by WP_090235881.1 or WP_090235884.1 or WP_090235891.1.
Subsystem: Fructose and mannose metabolism

- H+ [extracellular space] + D-Sorbitol [extracellular space] → H+ [cytosol] + D-Sorbitol [cytosol]. D sorbitol transport in via proton symport, no gene assigned.
Subsystem: Secondary transporters

- H+ + NADPH + Succinyl-CoA ⇌ CoA + NADP+ + Succinic semialdehyde in the cytosol. Succinyl-coA reductase (NADPH) (EC 1.2.1.76), encoded by WP_090241609.1.
Subsystem: Oxidoreduction of electron transfer metabolites

- ATP [cytosol] + H2O [cytosol] + Succinate [extracellular space] → ADP [cytosol] + H+ [cytosol] + Phosphate [cytosol] + Succinate [cytosol]. Succinate transport via ABC system, encoded by WP_090233974.1.
Subsystem: SUCC transport

- Hydrogen peroxide + Reduced thioredoxin → 2 H2O + Oxidized thioredoxin in the cytosol. Hydrogen peroxide reductase (thioredoxin) (EC 1.11.1.16), encoded by (WP_090233450.1 and WP_090238076.1) or (WP_090236409.1 and WP_090239331.1) or (WP_090238076.1 and WP_090239107.1) or (WP_090239331.1 and WP_090241264.1).
Subsystem: Cofactor and Prosthetic Group Metabolism

- H2O + Thiamin → 4-Amino-5-hydroxymethyl-2-methylpyrimidine + 4-Methyl-5-(2-hydroxyethyl)-thiazole + H+ in the cytosol. Thiaminase (EC 3.5.99.2), encoded by WP_090236749.1.
Subsystem: Thiamine metabolism

- 2-Oxoglutarate + L-Tryptophan ⇌ L-Glutamate + Indolepyruvate in the cytosol. Tryptophan transaminase (EC 2.6.1.27), encoded by WP_090234005.1.
Subsystem: Tryptophan metabolism

- H2O + UDP-N-acetyl-D-glucosamine → N-Acetyl-D-mannosamine + H+ + UDP in the cytosol. UDP-N-acetyl-D-glucosamine 2-epimerase (Hydrolysis) (EC 5.1.3.7), encoded by WP_090239576.1.
Subsystem: Aminosugar metabolism

- H2O + Xylan (12 backbone units, 3 glcur side chain) → Xylan (4 backbone units, 1 glcur side chain) + Xylan (8 backbone units, 2 glcur side chain) in the extracellular space. Xylanase (endo-acting) (extracellular), encoded by WP_090235960.1.
- H2O + Xylan (8 backbone units, 2 glcur side chain) → 2 Xylan (4 backbone units, 1 glcur side chain) in the extracellular space. Xylanase (endo-acting) (extracellular), encoded by WP_090235960.1.
Subsystem: Xylan Metabolism